Target: TTC23
Organism: Homo sapiens
Evidence: text mining, prediction, high-throughput screens or automatic expansion of pathway diagrams; not curated as such by hand
Identifier: Q5W5X9
Protein name: Tetratricopeptide repeat protein 23

Text-mined or predicted regulation:
1. Transcription factors without a cited paper, each regulates transcription of TTC23: BMAL1, ETV1, RELB, SP2 [ReMap, DoRothEA confidence D]; CEBPA, CTCF, EGR1, ESR1, FOS, FOXA1, GATA2, HNF4A, SOX2, STAT1, TFAP2C, TP53 [PAZAR, DoRothEA confidence D]